Organism: Pygoscelis adeliae. Proteins placed by automatic annotation (unreviewed entries).

Sub-pathway: AMP from IMP
Step 2 of 2: adenylosuccinate lyase (EC 4.3.2.2). Genes: AS28_12502 (A0A093NAA1)
  N(6)-(1,2-dicarboxyethyl)-AMP = fumarate + AMP [RHEA:16853]
  (2S)-2-[5-amino-1-(5-phospho-beta-D-ribosyl)imidazole-4-carboxamido]succinate = 5-amino-1-(5-phospho-beta-D-ribosyl)imidazole-4-carboxamide + fumarate [RHEA:23920]

Pathway: AMP biosynthesis via de novo pathway (purine metabolism) in Pygoscelis adeliae.
